Chorismate biosynthesis in Cryptococcus amylolentus CBS 6039

Class: Metabolic intermediate biosynthesis. Proteins placed by automatic annotation (unreviewed entries).

Sub-pathway: chorismate from D-erythrose 4-phosphate and phosphoenolpyruvate
Step 1 of 7: 3-deoxy-7-phosphoheptulonate synthase (EC 2.5.1.54). Genes: L202_00341 (A0A1E3I6Y7)
  D-erythrose 4-phosphate + phosphoenolpyruvate + H2O = 7-phospho-2-dehydro-3-deoxy-D-arabino-heptonate + phosphate [RHEA:14717]
Step 6 of 7: 3-phosphoshikimate 1-carboxyvinyltransferase (EC 2.5.1.19); 3-dehydroquinate synthase (EC 4.2.3.4); 3-dehydroquinate dehydratase (EC 4.2.1.10); shikimate dehydrogenase (NADP(+)) (EC 1.1.1.25); shikimate kinase (EC 2.7.1.71). Genes: L202_00610 (A0A1E3I8N8)
  3-phosphoshikimate + phosphoenolpyruvate = 5-O-(1-carboxyvinyl)-3-phosphoshikimate + phosphate [RHEA:21256]
  7-phospho-2-dehydro-3-deoxy-D-arabino-heptonate = 3-dehydroquinate + phosphate [RHEA:21968]
  3-dehydroquinate = 3-dehydroshikimate + H2O [RHEA:21096]
  shikimate + NADP(+) = 3-dehydroshikimate + NADPH + H(+) [RHEA:17737]
  shikimate + ATP = 3-phosphoshikimate + ADP + H(+) [RHEA:13121]
Step 7 of 7: chorismate synthase (EC 4.2.3.5). Genes: L202_02855 (A0A1E3HYN9)
  5-O-(1-carboxyvinyl)-3-phosphoshikimate = chorismate + phosphate [RHEA:21020]
